Lysine metabolism in Clostridium hylemonae DSM 15053
Subsystem of AGORA2 Clostridium hylemonae DSM 15053, a genome-scale metabolic model of Clostridium hylemonae DSM 15053, version 2.01. It holds 11 reactions and 18 genes.

reaction | equation | compartment | EC | gene rule | PMID
4HTHDS: 4-hydroxy-tetrahydrodipicolinate synthase | L-Aspartate 4-semialdehyde + Pyruvate ⇌ 4-hydroxy-tetrahydrodipicolinate + H2O + H+ | cytosol | - | 553973.6.3251.peg or 553973.6.535.peg or 553973.6.981.peg | -
4HTHDR: 4-hydroxy-tetrahydrodipicolinate reductase | 4-hydroxy-tetrahydrodipicolinate + H+ + NADH ⇌ H2O + NAD+ + 2,3,4,5-Tetrahydrodipicolinate | cytosol | - | 553973.6.534.peg or 553973.6.820.peg | -
26DAPLLAT: L,L-diaminopimelate aminotransferase | LL-2,6-Diaminoheptanedioate + 2-Oxoglutarate ⇌ L-glutamate + H2O + H+ + 2,3,4,5-Tetrahydrodipicolinate | cytosol | 2.6.1.83 | 553973.6.peg.996 | -
ACEDIPIT: Acetyl-L,L-diaminopimelate aminotransferase | 2-Oxoglutarate + N6-Acetyl-LL-2,6-diaminoheptanedioate ⇌ N Acetyl L 2 amino 6 oxopimelate + L-glutamate | cytosol | 2.6.1.- | 553973.6.826.peg | -
DAPDA: N-acetyl-L,L-diaminopimelate deacetylase | H2O + N6-Acetyl-LL-2,6-diaminoheptanedioate ⇌ LL-2,6-Diaminoheptanedioate + Acetate | cytosol | 3.5.1.47 | 553973.6.2751_17.peg or 553973.6.997_17.peg | -
DAPE: diaminopimelate epimerase | LL-2,6-Diaminoheptanedioate ⇌ meso-2,6-Diaminoheptanedioate | cytosol | 5.1.1.7 | 553973.6.3128.peg | -
DHDPS: dihydrodipicolinate synthase | L-Aspartate 4-semialdehyde + Pyruvate → 2,3-Dihydrodipicolinate + 2 H2O + H+ | cytosol | 4.3.3.7 | 553973.6.peg.3251 or 553973.6.peg.535 or 553973.6.peg.981 | -
DHDPRy: dihydrodipicolinate reductase (NADPH) | 2,3-Dihydrodipicolinate + H+ + NADPH → NADP+ + 2,3,4,5-Tetrahydrodipicolinate | cytosol | 1.3.1.26 | 553973.6.peg.534 or 553973.6.peg.820 | -
L2A6ODs: L-2-Amino-6-oxopimelate conversion to 2,3,4,5-Tetrahydrodipicolinate (spontaneous) | L-2-Amino-6-oxopimelate → H2O + H+ + 2,3,4,5-Tetrahydrodipicolinate | cytosol | - | 553973.6.996_12.peg | -
LYSAM: Lysine 2,3-aminomutase (EC 5.4.3.2) | L-lysine ⇌ (3S)-3,6-Diaminohexanoate | cytosol | 5.4.3.2 | 553973.6.peg.1051 | -
LYSDC: lysine decarboxylase | H+ + L-lysine → 1,5-Diaminopentane + CO2 | cytosol | 4.1.1.18 | 553973.6.peg.1671 | -

Genes: 553973.6.peg.996, 553973.6.534.peg, 553973.6.820.peg, 553973.6.3251.peg, 553973.6.535.peg, 553973.6.981.peg, 553973.6.826.peg, 553973.6.2751_17.peg, 553973.6.997_17.peg, 553973.6.3128.peg, 553973.6.peg.534, 553973.6.peg.820, 553973.6.peg.3251, 553973.6.peg.535, 553973.6.peg.981, 553973.6.996_12.peg, 553973.6.peg.1051, 553973.6.peg.1671